A KEGG organism pathway
Organism: Gleimia hominis (Prokaryotes > Bacteria > Actinomycetota > Gleimia)
Genes are placed on KEGG's reference pathway by orthology. The organism may not use every step.

## Reaction sequence 1
1) Acetyl-CoA <=> Acetyl phosphate. Acetyl-CoA + Orthophosphate <=> CoA + Acetyl phosphate (R00230, EC 2.3.1.8). Catalysed by phosphate acetyltransferase: pta (CJ187_000965).
2) Acetyl phosphate <=> Acetate. ATP + Acetate <=> ADP + Acetyl phosphate (R00315, EC 2.7.2.1). Catalysed by acetate kinase: CJ187_000960.

## Reaction sequence 2 (genes listed for only part of it)
1) Acetyl-CoA => Pyruvate. Reaction R01196 or R10866. No gene is listed for this step.
2) Pyruvate => Phosphoenolpyruvate. ATP + Pyruvate + Orthophosphate <=> AMP + Phosphoenolpyruvate + Diphosphate (R00206, EC 2.7.9.1). Catalysed by pyruvate, orthophosphate dikinase: ppdK (CJ187_009335).
3) Phosphoenolpyruvate => Oxaloacetate. Reaction R00345. No gene is listed for this step.
4) Oxaloacetate => (S)-Malate. (S)-Malate + NAD+ <=> Oxaloacetate + NADH + H+ (R00342, EC 1.1.1.37). Catalysed by malate dehydrogenase: CJ187_005295.
5) (S)-Malate <=> Fumarate. (S)-Malate <=> Fumarate + H2O (R01082, EC 4.2.1.2). Catalysed by fumarate hydratase, class II: fumC (CJ187_009055).
6) Fumarate <=> Succinate. Quinone + Succinate <=> Hydroquinone + Fumarate (R02164, EC 1.3.5.1). Catalysed by succinate dehydrogenase flavoprotein subunit: CJ187_000720; succinate dehydrogenase iron-sulfur subunit: CJ187_000725; succinate dehydrogenase cytochrome b subunit: CJ187_000715.
7) Succinate => Succinyl-CoA. ATP + Succinate + CoA <=> ADP + Orthophosphate + Succinyl-CoA (R00405, EC 6.2.1.5). Catalysed by succinyl-CoA synthetase alpha subunit: sucD (CJ187_005335); succinyl-CoA synthetase beta subunit: sucC (CJ187_005340).
8) Succinyl-CoA => 2-Oxoglutarate. Reaction R01197. No gene is listed for this step.
9) 2-Oxoglutarate => Isocitrate. Isocitrate + NADP+ <=> 2-Oxoglutarate + CO2 + NADPH + H+ (R00267, EC 1.1.1.42). Catalysed by isocitrate dehydrogenase: CJ187_005315.
10) Isocitrate => cis-Aconitate. Isocitrate <=> cis-Aconitate + H2O (R01900, EC 4.2.1.3). Catalysed by aconitate hydratase: acnA (CJ187_003605).
11) cis-Aconitate => Citrate. Citrate <=> cis-Aconitate + H2O (R01325, EC 4.2.1.3). Catalysed by aconitate hydratase: acnA.
12) Citrate => (3S)-Citryl-CoA. Reaction R01322. No gene is listed for this step.
13) (3S)-Citryl-CoA => Oxaloacetate + Acetyl-CoA. Reaction R00354. No gene is listed for this step.

## Further reactions
- 10-Formyltetrahydrofolate => 5,10-Methenyltetrahydrofolate. 5,10-Methenyltetrahydrofolate + H2O <=> 10-Formyltetrahydrofolate + H+ (R01655, EC 3.5.4.9). Catalysed by methylenetetrahydrofolate dehydrogenase (NADP+) / methenyltetrahydrofolate cyclohydrolase: CJ187_005270.
- 5,10-Methenyltetrahydrofolate => 5,10-Methylenetetrahydrofolate. 5,10-Methylenetetrahydrofolate + NADP+ <=> 5,10-Methenyltetrahydrofolate + NADPH (R01220, EC 1.5.1.5). Catalysed by methylenetetrahydrofolate dehydrogenase (NADP+) / methenyltetrahydrofolate cyclohydrolase: CJ187_005270.

Name of this pathway: Carbon fixation pathways in prokaryotes - Gleimia hominis
KEGG pathway ghm00720
Class: Metabolism > Energy metabolism

Carbon fixation is an important pathway for autotrophs living in various environments. Plants and cyanobacteria fix CO2 as organic compounds using solar energy mainly by the reductive pentose phosphate cycle (also called Calvin cycle, Calvin-Benson cycle, or Calvin-Benson-Bassham cycle). There are, at least, five additional carbon fixation pathways known to exist in autotrophic bacteria and archaea, which differ in reducing compounds, energy source, and oxygen sensitivity of enzymes. (i) The reductive citric acid cycle (Arnon-Buchanan cycle) is found in microaerophiles and anaerobes, such as green sulfur bacteria. In one complete turn of this cycle, four molecules of CO2 are fixed by the enzymes that are sensitive to oxygen, resulting in the production of one molecule of oxaloacetate, which is itself an intermediate of the cycle. (ii) The reductive acetyl-CoA pathway (Wood-Ljungdahl pathway) is found in strictly anaerobic bacteria and archaea (Proteobacteria, Planctomycetes, Spirochaetes, and Euryarchaeota), some of which are methane-forming. A bifunctional enzyme, carbon monoxide dehydrogenase/acetyl-CoA synthase, catalyzes the reactions from CO2 to CO and from CO2 to a methyl group, and then to generate acetyl-CoA. (iii) The 3-hydroxypropionate bicycle is found in some green non-sulphur bacteria of the family Chloroflexaceae. In one complete turn of this bicycle, three molecules of bicarbonate are converted into one molecule of pyruvate. In addition, this bicycle provides the secondary benefit of useful intermediates for biosynthesis: acetyl-CoA, glyoxylate, and succinyl-CoA. (iv) The hydroxypropionate-hydroxybutyrate cycle is found in aerobic Crenarchaeota, Acidianus, Metallosphaera, and Sulfolobales. Some of the intermediates and the carboxylation reactions are the same as in the 3-hydroxypropionate bicycle. One complete turn of this cycle generates two molecules of acetyl-CoA, one of which is reutilized in the the cycle and the other is removed for cell material biosynthesis. (v) The dicarboxylate-hydroxybutyrate cycle was named after its intermediates: succinate (a kind of dicarboxylate) and hydroxybutyrate. This cycle has been found only in Ignicoccus hospitals, a strictly anaerobic hyperthermophilic archaea. Recent genome study suggests that this cycle may exist in Desulfurococcales (to which Ignicoccus belongs) and Thermoproteales (a taxon close to the origin of archaea). The first half of the cycle, from acetyl-CoA to succinate-CoA, corresponds to the reductive citric acid cycle and the latter half of the cycle, from succinate-CoA to two molecules of acetyl-CoA, corresponds to the hydroxypropionate-hydroxybutyrate cycle.

## Modules complete in this genome
- Phosphate acetyltransferase-acetate kinase pathway, acetyl-CoA => acetate (M00579)
